DNA damage response > mismatch repair (MMR)
Trifolium pratense, MapMan bin assignment (PLAZA 5.0)

Identifier: 14.7
Parent bin: DNA damage response
Child terms with annotated genes: DNA damage response > mismatch repair (MMR) > MSH2-x mismatch repair heterodimer components (4); DNA damage response > mismatch repair (MMR) > MLH1-PMS1 heterodimer (2)

DNA damage response > mismatch repair (MMR) > MSH2-x mismatch repair heterodimer components (4):
TPR.G14330 TPR.G26764 TPR.G30580 TPR.G4121

DNA damage response > mismatch repair (MMR) > MLH1-PMS1 heterodimer (2):
- TPR.G25526
- TPR.G34015
